D-Amino acid metabolism - Enterococcus saccharolyticus
KEGG pathway esy00470
Organism: Enterococcus saccharolyticus (Prokaryotes > Bacteria > Bacilli > Enterococcus)
Genes are placed on KEGG's reference pathway by orthology. The organism may not use every step.
Only part of this genome's gene assignments is listed here.
Class: Metabolism > Metabolism of other amino acids

## Reactions
- L-Alanine <=> D-Alanine (R00401, EC 5.1.1.1). Catalysed by alanine racemase: alr (ACMHDP_10585).
- D-Glutamine => D-Glutamate. D-Glutamine + H2O <=> D-Glutamate + Ammonia (R01579, EC 3.5.1.2). Catalysed by phosphoribosylformylglycinamidine synthase subunit PurQ / glutaminase: purQ (ACMHDP_03660).
- D-Glutamate => UDP-N-acetylmuramoyl-L-alanyl-D-glutamate. ATP + UDP-N-acetylmuramoyl-L-alanine + D-Glutamate <=> ADP + Orthophosphate + UDP-N-acetylmuramoyl-L-alanyl-D-glutamate (R02783, EC 6.3.2.9). Catalysed by UDP-N-acetylmuramoylalanine--D-glutamate ligase: murD (ACMHDP_13035).
- L-Glutamate <=> D-Glutamate (R00260, EC 5.1.1.3). Catalysed by glutamate racemase: racE (ACMHDP_01605).
- LL-2,6-Diaminoheptanedioate <=> meso-2,6-Diaminoheptanedioate (R02735, EC 5.1.1.7). Catalysed by diaminopimelate epimerase: dapF (ACMHDP_00190).
- meso-2,6-Diaminoheptanedioate => L-Lysine. meso-2,6-Diaminoheptanedioate <=> L-Lysine + CO2 (R00451, EC 4.1.1.20). Catalysed by diaminopimelate decarboxylase: lysA (ACMHDP_06430).
